Organism: Populus trichocarpa
Source: MapMan bin assignment (PLAZA 5.0)

Genes assigned to this bin (2):
- LOC7459801 (ATP synthase subunit beta, mitochondrial)
- LOC7488384 (ATP synthase subunit beta, mitochondrial)

MapMan bin: Cellular respiration > oxidative phosphorylation > ATP synthase complex > peripheral MF1 subcomplex > subunit beta
Identifier: 2.4.6.2.2
Parent bin: Cellular respiration > oxidative phosphorylation > ATP synthase complex > peripheral MF1 subcomplex
